Methionine Metabolism in Desulfotomaculum nigrificans CO 1 SRB
Subsystem of EMBL GEMs Desulfotomaculum nigrificans CO 1 SRB, a genome-scale metabolic model of Desulfotomaculum nigrificans CO 1 SRB. It holds 8 reactions and 5 genes.
The model file names no subsystems; reactions are grouped by the subsystem or pathway that their identifiers have in BiGG, VMH, KEGG or MetaCyc, so a group may be only a fragment of its pathway.

reaction | equation | compartment | EC | gene rule | PMID
Homoserine O trans acetylase | Acetyl-CoA + L-Homoserine ⇌ CoA + O Acetyl L homoserine | cytosol | 2.3.1.31 | WP_003544988.1 | -
O acetylhomoserine  thiol  lyase | Hydrogen sulfide + O Acetyl L homoserine → Acetate + H+ + L-Homocysteine | cytosol | 2.5.1.49 | - | -
Adenosylhomocysteinase | S-Adenosyl-L-homocysteine + H2O ⇌ Adenosine + L-Homocysteine | cytosol | 3.3.1.1 | WP_013810014.1 | -
Methionine synthase | 5-Methyltetrahydrofolate + L-Homocysteine → H+ + L-Methionine + 5,6,7,8-Tetrahydrofolate | cytosol | 2.1.1.13 | WP_013810274.1 | -
Methionine adenosyltransferase | ATP + H2O + L-Methionine → S-Adenosyl-L-methionine + Phosphate + Diphosphate | cytosol | 2.5.1.6 | WP_003543752.1 | -
Cytosine 5 methyltransferase | S-Adenosyl-L-methionine + Cytosine ⇌ S-Adenosyl-L-homocysteine + H+ + 5-Methylcytosine | cytosol | 2.1.1.37 | - | -
Methionine g lyase | H2O + L-Methionine → 2-Oxobutanoate + Ammonium + Methanethiol | cytosol | 4.4.1.11 | WP_013810165.1 | -
Homoserine O-succinyltransferase | L-Homoserine + Succinyl-CoA → CoA + O-Succinyl-L-homoserine | cytosol | 2.3.1.46 | - | -